# Phytohormone action > jasmonic acid > perception and signal transduction

Organism: Calamus simplicifolius
Source: MapMan bin assignment (PLAZA 5.0)

Phytohormone action > jasmonic acid > perception and signal transduction > receptor complex (6):
CALSI_Maker00020268 CALSI_Maker00015323 CALSI_Maker00034676 CALSI_Maker00048395 CALSI_Maker00032211 CALSI_Maker00030096

Identifier: 11.7.2
Parent bin: Phytohormone action > jasmonic acid
Child terms with annotated genes: Phytohormone action > jasmonic acid > perception and signal transduction > receptor complex (6)
